Negative regulation of FLT3

Organism: Xenopus tropicalis
Source: Reactome R-XTR-9706369

Inferred computationally, by protein orthology, from the curated human pathway; names of forms and residue numbers follow that pathway's proteins.

References, PMID: 31066629

Part of: FLT3 Signaling

Steps, following the curated links (steps without a link are placed after those that make their inputs):

1. Ubiquitination of FLT3
Inputs: Active FLT3 [plasma membrane] + ubiquitin [cytosol]
Outputs: Ub-pY FLT3:FLT3LG dimer [plasma membrane]
Catalyst: FLT3 E3 ubiquitin ligases [plasma membrane], ubiquitin protein ligase activity (EC 2.3.2.-)
Where:
  Active FLT3 = complex of FLT3LG dimer, 2 phospho-Autophosphorylated FLT3 (flt3)
  FLT3LG dimer = complex of 2 Ghost homologue of FLT3LG
  phospho-Autophosphorylated FLT3 (flt3): with O4'-phospho-L-tyrosine at 589, O4'-phospho-L-tyrosine at 591, O4'-phospho-L-tyrosine at 599, O4'-phospho-L-tyrosine at 768, O4'-phospho-L-tyrosine at 955, O4'-phospho-L-tyrosine at 969
  ubiquitin = any of rps27a(1-76), ubc, uba52
  Ub-pY FLT3:FLT3LG dimer = complex of 2 phospho-Ub-pY FLT3 (flt3), FLT3LG dimer
  phospho-Ub-pY FLT3 (flt3): with O4'-phospho-L-tyrosine at 589, O4'-phospho-L-tyrosine at 591, O4'-phospho-L-tyrosine at 599, O4'-phospho-L-tyrosine at 768, O4'-phospho-L-tyrosine at 955, O4'-phospho-L-tyrosine at 969, ubiquitinylated lysine
  FLT3 E3 ubiquitin ligases = any of active FLT3:SOCS2, active FLT3:SOCS6
  active FLT3:SOCS2 = complex of Active FLT3, SOCS2
  active FLT3:SOCS6 = complex of Active FLT3, SOCS6
References, PMID: 17446348, 22952242, 31066629, 19276253, 23548639
Next: step 2

2. Internalization of ubiquitinated FLT3
Inputs: Ub-pY FLT3:FLT3LG dimer [plasma membrane]
Outputs: Ub-pY FLT3:FLT3LG dimer [endosome membrane]
References, PMID: 17446348, 31066629, 19276253

3. Active FLT3 binds to SH2B3
Inputs: Active FLT3 [plasma membrane] + SH2B3 [cytosol]
Outputs: active FLT3:SH2B3 [plasma membrane]
Where:
  active FLT3:SH2B3 = complex of Active FLT3, SH2B3
References, PMID: 28611190, 31066629, 22942183
Follows, from another pathway: FLT3LG dimer:FLT3 dimer autophosphorylates (in FLT3 Signaling)

4. Active FLT3 binds to ABL2
Inputs: Active FLT3 [plasma membrane] + ABL2 [cytosol]
Outputs: active FLT3:ABL2 [plasma membrane]
Where:
  active FLT3:ABL2 = complex of Active FLT3, ABL2
References, PMID: 28086240
Follows, from another pathway: FLT3LG dimer:FLT3 dimer autophosphorylates (in FLT3 Signaling)

5. Active FLT3 binds to SOCS2
Inputs: Active FLT3 [plasma membrane] + SOCS2 [cytosol]
Outputs: active FLT3:SOCS2 [plasma membrane]
References, PMID: 24705897, 23548639
Follows, from another pathway: FLT3LG dimer:FLT3 dimer autophosphorylates (in FLT3 Signaling)

6. Active FLT3 binds to SLA
Inputs: Active FLT3 [plasma membrane] + SLA [cytosol]
Outputs: active FLT3:SLA [plasma membrane]
Where:
  active FLT3:SLA = complex of Active FLT3, SLA
References, PMID: 23300935, 17110436, 31066629
Follows, from another pathway: FLT3LG dimer:FLT3 dimer autophosphorylates (in FLT3 Signaling)

7. Active FLT3 binds to CSK
Inputs: Active FLT3 [plasma membrane] + CSK [cytosol]
Outputs: active FLT3:CSK [plasma membrane]
Where:
  active FLT3:CSK = complex of Active FLT3, CSK
References, PMID: 23707526
Follows, from another pathway: FLT3LG dimer:FLT3 dimer autophosphorylates (in FLT3 Signaling)

8. Active FLT3 binds to SOCS6
Inputs: Active FLT3 [plasma membrane] + SOCS6 [cytosol]
Outputs: active FLT3:SOCS6 [plasma membrane]
References, PMID: 24705897, 22952242
Follows, from another pathway: FLT3LG dimer:FLT3 dimer autophosphorylates (in FLT3 Signaling)

Participating genes (10): abl2, csk, flt3, rps27a, sh2b3, sla, socs2, socs6, uba52, ubc